Pathway: Morphine addiction - Phodopus roborovskii (desert hamster)
KEGG pathway prob05032
Organism: Phodopus roborovskii (desert hamster) (Eukaryotes > Animals > Mammals > Rodents)
Derived from the reference map by orthology, which does not show that the pathway is active here.
Class: Human Diseases > Substance dependence

Morphine is an alkaloid from the plant extracts of opium poppy. Although morphine is highly effective for the treatment of pain, it is also known to be intensely addictive. We now know that the most important brain-reward circuit involves dopamine (DA) -containing neurons in the ventral tegmental area (VTA) of the midbrain and their target areas in the limbic forebrain, in particular, the nucleus accumbens (NAc) and frontal regions of cerebral cortex. Morphine can cause indirect excitation of VTA dopamine neurons by reducing inhibitory synaptic transmission mediated by GABAergic neurons. The chronic use of morphine is characterized by adaptive changes in neurons and neuronal communication; such adaptations (e.g., 'superactivation' of adenylyl cyclase) must underlie altered behaviour associated with morphine dependence and withdrawal syndrome, as well as drug-induced craving and relapse to drug use.

Interactions and regulation (reference wiring, genes placed by orthology):
- 4-Aminobutanoate activates Gabra5 group (Gabra5, Gabra3, Gabra1, Gabra6, Gabra4, Gabra2, Gabrb3, Gabrb2, Gabrb1, Gabrg3, Gabrg2, Gabrg1, Gabrd, Gabre, Gabrq, Gabrp, Gabrr2, Gabrr3, 127224451 [GABRR]) and Gabbr1/Gabbr2.
- Gabbr1/Gabbr2 activates Gnai1 group (Gnai1, Gnai3, Gnai2, Gnao1, Gnb1, Gnb2, Gnb3, Gnb4, Gnb5, Gng3, Gng4, Gngt1).
- Gnai1 group activates Kcnj6.
- Morphine sulfate (USP)/Morphine hydrochloride hydrate (JP19)/Morphine (BAN) activates Oprm1.
- Oprm1 activates Gnai1 group.
- Gnai1 group activates Kcnj3 group (Kcnj3, Kcnj6, Kcnj9, Kcnj5).
- Gnai1 group inhibits Adcy1 group (Adcy1, Adcy2, Adcy3, Adcy4, Adcy5, Adcy6, Adcy7, Adcy8, Adcy9) and Cacna1b/127229890 [CACNA1A].
- Adcy1 group activates 3',5'-Cyclic AMP.
- 3',5'-Cyclic AMP activates Prkaca/Prkacb.
- Grk3 group (Grk3, Grk2, Grk6, Grk5, Grk4) activates Oprm1 by phosphorylation.
- Oprm1 activates Gnas/127222868 [GNAS].
- Gnai1 group activates Adcy1 group.
- Prkaca/Prkacb activates Gnai1 group by phosphorylation.
- Gnas/127222868 [GNAS] activates Adcy1 group.
- Dopamine activates Drd1.
- Drd1 activates Gnas/127222868 [GNAS].
- Arrb2/Arrb1 binds Oprm1.
- Prkca/Prkcb/Prkcg activates Adcy1 group.
- Prkca/Prkcb/Prkcg activates Gnai1 group by phosphorylation.
- Adenosine activates Adora1.

Genes:
- Grk3 (127215942): beta-adrenergic receptor kinase 2 isoform X1 [K00910; EC 2.7.11.15]
- Grk2 (127228646): beta-adrenergic receptor kinase 1 [K00910; EC 2.7.11.15]
- Prkca (127218483): protein kinase C alpha type isoform X1 [K02677; EC 2.7.11.13]
- Drd1 (127229224): D(1A) dopamine receptor [K04144]
- Oprm1 (127237630): mu-type opioid receptor [K04215]
- Adora1 (127236322): adenosine receptor A1 [K04265]
- 127229890: voltage-dependent calcium channel P/Q type alpha-1A [K04344]
- Prkaca (127229872): cAMP-dependent protein kinase catalytic subunit alpha isoform X1 [K04345; EC 2.7.11.11]
- Prkacb (127229917): cAMP-dependent protein kinase catalytic subunit beta isoform X1 [K04345; EC 2.7.11.11]
- Arrb2 (127219017): beta-arrestin [K04439]
- Arrb1 (127227950): beta-arrestin [K04439]
- Gnao1 (127230018): guanine nucleotide-binding protein G(o) subunit alpha isoform X1 [K04534]
- Gnb1 (127213531): guanine nucleotide-binding protein G(I)/G(S)/G(T) subunit beta-1 [K04536]
- Gnb2 (127237177): guanine nucleotide-binding protein G(I)/G(S)/G(T) subunit beta-2 [K04537]
- Gnb4 (127223334): guanine nucleotide-binding protein subunit beta-4 [K04538]
- Gnb5 (127231981): guanine nucleotide-binding protein subunit beta-5 [K04539]
- Gng3 (127228816): guanine nucleotide-binding protein G(I)/G(S)/G(O) subunit gamma-3 [K04540]
- Gng4 (127229769): guanine nucleotide-binding protein G(I)/G(S)/G(O) subunit gamma-4 [K04541]
- Gngt1 (127216480): guanine nucleotide-binding protein G(T) subunit gamma-T1 [K04548]
- Gabbr1 (127224378): gamma-aminobutyric acid type B receptor subunit 1 isoform X1 [K04615]
- Gabbr2 (127224632): gamma-aminobutyric acid type B receptor subunit 2 [K04615]
- Gnai1 (127214410): guanine nucleotide-binding protein G(i) subunit alpha-1 [K04630]
- Gnai3 (127216863): guanine nucleotide-binding protein G(i) subunit alpha-3 [K04630]
- Gnai2 (127236958): guanine nucleotide-binding protein G(i) subunit alpha-2 [K04630]
- Gnas (127222787): guanine nucleotide-binding protein G(s) subunit alpha isoforms XLas isoform X1 [K04632]
- 127222868: guanine nucleotide-binding protein G(s) subunit alpha [K04632]
- Cacna1b (127222557): voltage-dependent N-type calcium channel subunit alpha-1B [K04849]
- Kcnj3 (127222509): G protein-activated inward rectifier potassium channel 1 [K04997]
- Kcnj5 (127231511): G protein-activated inward rectifier potassium channel 4 [K04999]
- Kcnj6 (127227550): G protein-activated inward rectifier potassium channel 2 isoform X1 [K05000]
- Kcnj9 (127223613): G protein-activated inward rectifier potassium channel 3 [K05002]
- Gabra5 (127213876): gamma-aminobutyric acid receptor subunit alpha-5 [K05175]
- Gabra3 (127217304): gamma-aminobutyric acid receptor subunit alpha-3 [K05175]
- Gabra1 (127219410): gamma-aminobutyric acid receptor subunit alpha-1 isoform X1 [K05175]
- Gabra6 (127219412): gamma-aminobutyric acid receptor subunit alpha-6 [K05175]
- Gabra4 (127232106): gamma-aminobutyric acid receptor subunit alpha-4 isoform X1 [K05175]
- Gabra2 (127232293): gamma-aminobutyric acid receptor subunit alpha-2 [K05175]
- Gabrb3 (127213874): gamma-aminobutyric acid receptor subunit beta-3 isoform X1 [K05181]
- Gabrb2 (127219413): gamma-aminobutyric acid receptor subunit beta-2 [K05181]
- Gabrb1 (127232107): gamma-aminobutyric acid receptor subunit beta-1 isoform X1 [K05181]
- Gabrd (127213522): gamma-aminobutyric acid receptor subunit delta [K05184]
- Gabre (127217301): gamma-aminobutyric acid receptor subunit epsilon [K05185]
- Gabrg3 (127213817): gamma-aminobutyric acid receptor subunit gamma-3 isoform X1 [K05186]
- Gabrg2 (127219414): gamma-aminobutyric acid receptor subunit gamma-2 isoform X1 [K05186]
- Gabrg1 (127232340): gamma-aminobutyric acid receptor subunit gamma-1 [K05186]
- Gabrp (127219436): gamma-aminobutyric acid receptor subunit pi [K05189]
- Gabrr2 (127224450): gamma-aminobutyric acid receptor subunit rho-2 [K05190]
- 127224451: gamma-aminobutyric acid receptor subunit rho-1 [K05190]
- Gabrr3 (127227364): gamma-aminobutyric acid receptor subunit rho-3 [K05190]
- Gabrq (127217303): gamma-aminobutyric acid receptor subunit theta isoform X1 [K05192]
- Gnb3 (127212957): guanine nucleotide-binding protein G(I)/G(S)/G(T) subunit beta-3 [K07825]
- Adcy1 (127233912): adenylate cyclase type 1 [K08041; EC 4.6.1.1]
- Adcy2 (127220711): adenylate cyclase type 2 isoform X1 [K08042; EC 4.6.1.1]
- Adcy3 (127220046): adenylate cyclase type 3 [K08043; EC 4.6.1.1]
- Adcy4 (127230359): adenylate cyclase type 4 [K08044; EC 4.6.1.1]
- Adcy5 (127227112): adenylate cyclase type 5 [K08045; EC 4.6.1.1]
- Adcy6 (127226028): adenylate cyclase type 6 isoform X1 [K08046; EC 4.6.1.1]
- Adcy7 (127229980): adenylate cyclase type 7 isoform X1 [K08047; EC 4.6.1.1]
- Adcy8 (127235293): adenylate cyclase type 8 isoform X1 [K08048; EC 4.6.1.1]
- Adcy9 (127219617): adenylate cyclase type 9 isoform X1 [K08049; EC 4.6.1.1]
- Grk6 (127229190): G protein-coupled receptor kinase 6 isoform X1 [K08291; EC 2.7.11.16]
- Grk5 (127233482): G protein-coupled receptor kinase 5 [K08291; EC 2.7.11.16]
- Grk4 (127233690): G protein-coupled receptor kinase 4 isoform X1 [K08291; EC 2.7.11.16]
- Pde4d (127221001): cAMP-specific 3',5'-cyclic phosphodiesterase 4D isoform X1 [K13293; EC 3.1.4.53]
- Pde4b (127224987): cAMP-specific 3',5'-cyclic phosphodiesterase 4B [K13293; EC 3.1.4.53]
- Pde4a (127231267): cAMP-specific 3',5'-cyclic phosphodiesterase 4A isoform X1 [K13293; EC 3.1.4.53]
- Pde3b (127228213): cGMP-inhibited 3',5'-cyclic phosphodiesterase 3B [K13296; EC 3.1.4.17]
- Pde11a (127222386): dual 3',5'-cyclic-AMP and -GMP phosphodiesterase 11A [K13298; EC 3.1.4.17, 3.1.4.35]
- Pde1a (127222365): dual specificity calcium/calmodulin-dependent 3',5'-cyclic nucleotide phosphodiesterase 1A isoform X1 [K13755; EC 3.1.4.17]
- Pde1b (127226177): dual specificity calcium/calmodulin-dependent 3',5'-cyclic nucleotide phosphodiesterase 1B isoform X1 [K13755; EC 3.1.4.17]
- Pde1c (127235638): dual specificity calcium/calmodulin-dependent 3',5'-cyclic nucleotide phosphodiesterase 1C isoform X1 [K13755; EC 3.1.4.17]
- Slc32a1 (127224425): vesicular inhibitory amino acid transporter [K15015]
- Pde2a (127227990): cGMP-dependent 3',5'-cyclic phosphodiesterase isoform X1 [K18283; EC 3.1.4.17]
- Pde7b (127215056): cAMP-specific 3',5'-cyclic phosphodiesterase 7B isoform X1 [K18436; EC 3.1.4.53]
- Pde7a (127232283): high affinity cAMP-specific 3',5'-cyclic phosphodiesterase 7A [K18436; EC 3.1.4.53]
- Pde8b (127221086): high affinity cAMP-specific and IBMX-insensitive 3',5'-cyclic phosphodiesterase 8B isoform X1 [K18437; EC 3.1.4.53]
- Pde8a (127238074): high affinity cAMP-specific and IBMX-insensitive 3',5'-cyclic phosphodiesterase 8A [K18437; EC 3.1.4.53]
- 127237678: cAMP and cAMP-inhibited cGMP 3',5'-cyclic phosphodiesterase 10A [K18438; EC 3.1.4.17, 3.1.4.35]
- Pde3a (127213153): cGMP-inhibited 3',5'-cyclic phosphodiesterase 3A [K19021; EC 3.1.4.17]
- Prkcb (127228289): protein kinase C beta type [K19662; EC 2.7.11.13]
- Prkcg (127238613): protein kinase C gamma type [K19663; EC 2.7.11.13]
